# Clade-specific metabolism

Organism: Citrus clementina
Source: MapMan bin assignment (PLAZA 5.0)

Clade-specific metabolism > Brassicaceae (19):
LOC18032792, LOC18033040, LOC18035003, LOC18035316, LOC18035857, LOC18036175, LOC18036959, LOC18037982, LOC18039227, LOC18043917, LOC18044430, LOC18044431, LOC18044432, LOC18044680, LOC18044681, LOC18045259, LOC18045793, LOC18049291, LOC18053726

Identifier: 30
Child terms with annotated genes: Clade-specific metabolism > Brassicaceae (19)
